Organism: Cenchrus purpureus
Source: MapMan bin assignment (PLAZA 5.0)

Subgroup 1 (2):
GWHGAORA018203, GWHGAORA052353

Subgroup 2 (7):
GWHGAORA027173, GWHGAORA028201, GWHGAORA028218, GWHGAORA028802, GWHGAORA052944, GWHGAORA055596, GWHGAORA057754

Subgroup 3 (2):
GWHGAORA026496 GWHGAORA054829

COP1-SPA subcomplex (7):
GWHGAORA003944, GWHGAORA038880, GWHGAORA060884, GWHGAORA031795, GWHGAORA060948, GWHGAORA044662, GWHGAORA025427

MapMan bin: Protein homeostasis > ubiquitin-proteasome system > ubiquitin-fold protein conjugation > Cullin-based ubiquitylation complexes > CUL4-DDB1 E3 ubiquitin ligase complexes > substrate adaptor activities
Identifier: 19.2.2.8.3.4
Parent bin: Protein homeostasis > ubiquitin-proteasome system > ubiquitin-fold protein conjugation > Cullin-based ubiquitylation complexes > CUL4-DDB1 E3 ubiquitin ligase complexes
Child terms with annotated genes: Protein homeostasis > ubiquitin-proteasome system > ubiquitin-fold protein conjugation > Cullin-based ubiquitylation complexes > CUL4-DDB1 E3 ubiquitin ligase complexes > substrate adaptor activities > substrate adaptor (OZS3) (2); Protein homeostasis > ubiquitin-proteasome system > ubiquitin-fold protein conjugation > Cullin-based ubiquitylation complexes > CUL4-DDB1 E3 ubiquitin ligase complexes > substrate adaptor activities > substrate adaptor (ABD1) (7); Protein homeostasis > ubiquitin-proteasome system > ubiquitin-fold protein conjugation > Cullin-based ubiquitylation complexes > CUL4-DDB1 E3 ubiquitin ligase complexes > substrate adaptor activities > substrate adaptor (ASG2) (2); Protein homeostasis > ubiquitin-proteasome system > ubiquitin-fold protein conjugation > Cullin-based ubiquitylation complexes > CUL4-DDB1 E3 ubiquitin ligase complexes > substrate adaptor activities > COP1-SPA substrate adaptor subcomplex (7)
